A KEGG organism pathway
Organism: Helicobacter pylori 26695 (Prokaryotes > Bacteria > Campylobacterota > Helicobacter)
The steps and any description are KEGG's general ones. This genome's genes are matched to them by orthology.

Genes
  HP_1228: invasion protein (invA) [K08311; EC 3.6.1.-]
  HP_0154: enolase (eno) [K01689; EC 4.2.1.11]
  HP_1213: polynucleotide phosphorylase (pnp) [K00962; EC 2.7.7.8]
  HP_1248: virulence associated protein homolog (vacB) [K12573; EC 3.1.13.1]
  HP_0247: ATP-dependent RNA helicase, DEAD-box family (deaD) [K05592; EC 5.6.2.7]
  HP_0550: transcription termination factor Rho (rho) [K03628]
  HP_0760: conserved hypothetical protein [K18682; EC 3.1.-.-]
  HP_1430: conserved hypothetical ATP-binding protein [K12574; EC 3.1.-.-]
  HP_0109: chaperone and heat shock protein 70 (dnaK) [K04043]
  HP_0010: chaperone and heat shock protein (groEL) [K04077; EC 5.6.1.7]
  HP_1010: polyphosphate kinase (ppk) [K00937; EC 2.7.4.1]
  HP_0640: poly(A) polymerase (papS) [K00970; EC 2.7.7.19]

This pathway is RNA degradation - Helicobacter pylori 26695.
KEGG pathway hpy03018
Class: Genetic Information Processing > Folding, sorting and degradation

The correct processing, quality control and turnover of cellular RNA molecules are critical to many aspects in the expression of genetic information. In eukaryotes, two major pathways of mRNA decay exist and both pathways are initiated by poly(A) shortening of the mRNA. In the 5' to 3' pathway, this is followed by decapping which then permits the 5' to 3' exonucleolytic degradation of transcripts. In the 3' to 5' pathway, the exosome, a large multisubunit complex, plays a key role. The exosome exists in archaeal cells, too. In bacteria, endoribonuclease E, a key enzyme involved in RNA decay and processing, organizes a protein complex called degradosome. RNase E or R interacts with the phosphate-dependent exoribonuclease polynucleotide phosphorylase, DEAD-box helicases, and additional factors in the RNA-degrading complex.
